# All-trans-retinol 13,14-reductase (Retsat, UniProt Q8VHE9)

Organism: Rattus norvegicus
EC: 1.3.99.23

## Function
Catalyzes the saturation of all-trans-retinol to all-trans-13,14-dihydroretinol. Does not exhibit any activity toward all-trans-retinoic acid, nor 9-cis, 11-cis or 13-cis-retinol isomers. May play a role in the metabolism of vitamin A. Independently of retinol conversion, may regulate liver metabolism upstream of MLXIPL/ChREBP. May play a role in adipocyte differentiation.

## Reactions catalysed
Vitamin A + Reduced acceptor => All-trans-13,14-dihydroretinol + Acceptor